MapMan bin: Lipid metabolism > lipid degradation > glycerol metabolism > glycerol kinase
Species: Aegilops tauschii
Database: MapMan bin assignment (PLAZA 5.0)
Identifier: 5.7.4.2
Parent bin: Lipid metabolism > lipid degradation > glycerol metabolism

Genes assigned to this bin (1):
- AET2Gv21136600
